XMP biosynthesis via de novo pathway in Chryseobacterium soldanellicola

Class: Purine metabolism. Proteins placed by automatic annotation (unreviewed entries).

Sub-pathway: XMP from IMP
Step 1 of 1: IMP dehydrogenase (EC 1.1.1.205). Genes: guaB (SAMN05421664_2883, A0A1H1EBS7)
  IMP + NAD(+) + H2O = XMP + NADH + H(+) [RHEA:11708]
